Clusters of the STRING functional association network
Organism: Veillonella parvula

Sulfur amino acid metabolic process, and One-carbon metabolism: GCA_002005185_00208, cysK, GCA_002005185_00347, CYK26_08225, GCA_002005185_00568, GCA_002005185_00569, GCA_002005185_00725, GCA_002005185_00726, GCA_002005185_00842, GCA_002005185_00843, metA, GCA_002005185_00845, GCA_002005185_00851, GCA_002005185_00929, GCA_002005185_01269, metK, ahcY
Methionine metabolic process, and One-carbon metabolism: CYK26_08225, GCA_002005185_00568, GCA_002005185_00569, GCA_002005185_00929, GCA_002005185_01269, metK, ahcY
Cysteine biosynthetic process: GCA_002005185_00208, cysK, GCA_002005185_00347, GCA_002005185_00725, GCA_002005185_00726
Mixed, incl. Small ribosomal subunit, and mRNA binding: rpsK, rpsM, rpsE, rpsH, rpsC, rpsS
Nucleoside monophosphate metabolic process, and Nucleobase transport: GCA_002005185_00029, thyA, folD, GCA_002005185_00257, GCA_002005185_00258, GCA_002005185_00271, purA, GCA_002005185_00467, guaA, CYK26_06565, D3219_01045, GCA_002005185_00932, xpt, purE, purC, purF, purM, purN, purH, purD, pyrE, pyrF, pyrB, pyrC, carA, carB, pyrK, pyrD, tmk, GCA_002005185_01404, D3219_06730, surE, guaB, upp, glyA, pyrR, GCA_002005185_01915, GCA_002005185_01939, GCA_002005185_01940, fhs, guaC, GCA_002005185_01966
Ribonucleoside monophosphate metabolic process, and Nucleobase transport: folD, GCA_002005185_00271, purA, GCA_002005185_00467, guaA, D3219_01045, GCA_002005185_00932, xpt, purE, purC, purF, purM, purN, purH, purD, pyrE, pyrF, pyrB, pyrC, carA, carB, pyrK, pyrD, surE, guaB, upp, pyrR, GCA_002005185_01915, GCA_002005185_01939, GCA_002005185_01940, fhs, guaC
Purine biosynthesis: purA, GCA_002005185_00467, guaA, GCA_002005185_00932, xpt, purE, purC, purF, purM, purN, purH, purD, surE, guaB, guaC
De novo IMP biosynthetic process: GCA_002005185_00932, purF, purM, purN, purH, purD
GMP biosynthesis, and Nucleoside salvage: guaA, xpt, surE, guaB, guaC
UMP biosynthetic process: D3219_01045, pyrE, pyrF, pyrB, pyrC, carA, carB, pyrK, pyrD, upp, pyrR
De novo UMP biosynthetic process: pyrB, pyrC, carA, carB, pyrK, pyrD
2-deoxyribonucleotide biosynthetic process, and Glycine metabolic process: GCA_002005185_00029, thyA, CYK26_06565, tmk, GCA_002005185_01404, D3219_06730, glyA
